Organism: Homo sapiens
Evidence: text mining, prediction, high-throughput screens or automatic expansion of pathway diagrams; not curated as such by hand

Text-mined or predicted regulation:
PGR (Progesterone receptor) induces transcription of [this gene product] [GEREDB; PMID 18753604]
Transcription factors without a cited paper, each regulates transcription of [this gene product]: CTCF, FOS, FOXA1, GATA3, MITF, TP53 [PAZAR, DoRothEA confidence D]

Target: SLC5A1
Identifier: P13866
Protein name: Sodium/glucose cotransporter 1